NAD biosynthesis in Streptomonospora litoralis M2

Genome GCF_004323735.1 (Actinomycetota); 7 of 9 orthologous groups present.

- NadB, Aspartate oxidase (COG0029; EC 1.4.3.16): EKD16_RS21080 (WP_131100707.1, 870 aa)
  L-aspartate + O2 = iminosuccinate + H2O2
- NadA, Quinolinate synthase (COG0379; EC 2.5.1.72): EKD16_RS05435 (WP_131097387.1, 332 aa)
  iminosuccinate + dihydroxyacetone phosphate = quinolinate + phosphate + 2 H2O + H(+)
- NadC, Nicotinate-nucleotide pyrophosphorylase (COG0157; EC 2.4.2.19): EKD16_RS21080 (WP_131100707.1, 870 aa)
  nicotinate beta-D-ribonucleotide + CO2 + diphosphate = quinolinate + 5-phospho-alpha-D-ribose 1-diphosphate + 2 H(+)
- PncB, Nicotinate phosphoribosyltransferase (COG1488; EC 6.3.4.21): EKD16_RS05300 (WP_131097366.1, 437 aa)
  5-phospho-alpha-D-ribose 1-diphosphate + nicotinate + ATP + H2O = nicotinate beta-D-ribonucleotide + ADP + phosphate + diphosphate
- NadD, Nicotinate mononucleotide adenylyltransferase (COG1057; EC 2.7.7.18): EKD16_RS17410 (WP_242677452.1, 193 aa)
  nicotinate beta-D-ribonucleotide + ATP + H(+) = deamido-NAD(+) + diphosphate
- NadE, NAD+ synthase (COG0171; EC 6.3.1.5): EKD16_RS09525 (WP_131102280.1, 586 aa)
  deamido-NAD(+) + NH4(+) + ATP = AMP + diphosphate + NAD(+) + H(+)
- PncC, Nicotinamide mononucleotide deamidase (COG1546; EC 3.5.1.42): EKD16_RS07100 (WP_131097653.1, 171 aa)
  beta-nicotinamide D-ribonucleotide + H2O = nicotinate beta-D-ribonucleotide + NH4(+)
Not found in this genome: NadR (COG1056), NadR3 (COG3172)
